Murein Biosynthesis in Haemophilus somnus 2336
Subsystem of EMBL GEMs Haemophilus somnus 2336, a genome-scale metabolic model of Haemophilus somnus 2336. It holds 9 reactions and 5 genes.
The model file names no subsystems; reactions are grouped by the subsystem or pathway that their identifiers have in BiGG, VMH, KEGG or MetaCyc, so a group may be only a fragment of its pathway.

- H2O + Two linked disacharide pentapeptide and tetrapeptide murein units (uncrosslinked, middle of chain) => D-Alanine + Two linked disacharide tetrapeptide murein units (uncrosslinked, middle of chain) in the periplasm. Murein D,D-carboxypeptidase (murein5p4p) (periplasm) (EC 3.4.16.4), no gene assigned.
- 2 Undecaprenyl-diphospho-N-acetylmuramoyl-(N-acetylglucosamine)-L-ala-D-glu-meso-2,6-diaminopimeloyl-D-ala-D-ala [cytosol] => 2 H+ [cytosol] + 2 Undecaprenyl diphosphate [cytosol] + Two linked disacharide pentapeptide murein units (uncrosslinked, middle of chain) [periplasm]. Murein polymerizing transglycosylase, encoded by HSM_RS05540 [WP_012340258_1] or mrcB [WP_012340451_1] or (HSM_RS05540 [WP_012340258_1] and murJ [WP_012341567_1]) or (mrcB [WP_012340451_1] and murJ [WP_012341567_1]).
- Two linked disacharide pentapeptide murein units (uncrosslinked, middle of chain) => D-Alanine + Two disacharide linked murein units, pentapeptide crosslinked tetrapeptide (A2pm->D-ala) (middle of chain) in the periplasm. Murein crosslinking transpeptidase 1A:(A2pm->D-ala) (periplasm), encoded by HSM_RS05540 [WP_012340258_1] or mrcB [WP_012340451_1] or mrdA [WP_012341009_1] or ftsI [WP_012341448_1].
- H2O + Two disacharide linked murein units, pentapeptide crosslinked tetrapeptide (A2pm->D-ala) (middle of chain) => D-Alanyl-D-alanine + Two disacharide linked murein units, tripeptide crosslinked tetrapeptide (A2pm->D-ala) (middle of chain) in the periplasm. Murein L,D-carboxypeptidase (murein5px4p) (periplasm) (EC 3.4.17.13), no gene assigned.
- Two linked disacharide pentapeptide murein units (uncrosslinked, middle of chain) => D-Alanyl-D-alanine + Two disacharide linked murein units, pentapeptide corsslinked tripeptide (A2pm->A2pm) (middle of chain) in the periplasm. Murein crosslinking transpeptidase 1B:(A2pm->A2pm) (periplasm), encoded by HSM_RS05540 [WP_012340258_1] or mrcB [WP_012340451_1].
- H2O + Two disacharide linked murein units, pentapeptide corsslinked tripeptide (A2pm->A2pm) (middle of chain) => D-Alanyl-D-alanine + Two disacharide linked murein units, tripeptide crosslinked tripeptide (A2pm->A2pm) (middle of chain) in the periplasm. Murein L,D-carboxypeptidase (murein5px3p) (periplasm) (EC 3.4.17.13), no gene assigned.
- Undecaprenyl-diphospho-N-acetylmuramoyl-(N-acetylglucosamine)-L-ala-D-glu-meso-2,6-diaminopimeloyl-D-ala-D-ala [cytosol] + Two linked disacharide pentapeptide murein units (uncrosslinked, middle of chain) [periplasm] => H+ [cytosol] + Undecaprenyl diphosphate [cytosol] + Three linked disacharide pentapeptide murein units (uncrosslinked, middle of chain) [periplasm]. Murein polymerizing transglycosylase 2 (three linked units), encoded by HSM_RS05540 [WP_012340258_1] or mrcB [WP_012340451_1] or (HSM_RS05540 [WP_012340258_1] and murJ [WP_012341567_1]) or (mrcB [WP_012340451_1] and murJ [WP_012341567_1]).
- Three linked disacharide pentapeptide murein units (uncrosslinked, middle of chain) => 2 D-Alanine + Three disacharide linked murein units (pentapeptide crosslinked tetrapeptide (A2pm->D-ala) tetrapeptide corsslinked tetrapeptide (A2pm->D-ala)) (middle of chain) in the periplasm. Murein crosslinking transpeptidase 1A:(A2pm->D-ala) (periplasm), encoded by HSM_RS05540 [WP_012340258_1] or mrcB [WP_012340451_1] or mrdA [WP_012341009_1] or ftsI [WP_012341448_1].
- H2O + Three disacharide linked murein units (pentapeptide crosslinked tetrapeptide (A2pm->D-ala) tetrapeptide corsslinked tetrapeptide (A2pm->D-ala)) (middle of chain) => D-Alanine + Three disacharide linked murein units (tetrapeptide crosslinked tetrapeptide (A2pm->D-ala) & tetrapeptide corsslinked tetrapeptide (A2pm->D-ala)) (middle of chain) in the periplasm. Murein D,D-carboxypeptidase (murein5px4px4p) (periplasm) (EC 3.4.16.4), no gene assigned.